# Streptomycin biosynthesis - Halobaculum rubrum
KEGG pathway hrm00521
Organism: Halobaculum rubrum (Prokaryotes > Archaea > Methanobacteriota > Halobaculum)
Genes are placed on KEGG's reference pathway by orthology. The organism may not use every step.
Class: Metabolism > Biosynthesis of other secondary metabolites

Streptomycin is an aminocyclitol-aminoglycoside antibiotic produced by Streptomyces griseus. Streptomycin consists of aminocyclitol (streptidine), 6-deoxyhexose (streptose), and N-methyl-L-glucosamine moieties, which are formed by independent biosynthetic pathways. All of the moieties are derived from D-glucose. The streptidine moiety is synthesized via myo-inositol, which is then oxidized at C-1 and transaminated to give scyllo-inosamine. After phosphorylation, the compound is transamidinated by arginine. The same procedure is repeated at the C-3 position. The streptose moiety is made from D-glucose via a dTDP-glucose pathway. The exact biosynthetic route for the N-methyl-L-glucosamine moiety is unknown, though the biosynthetic gene cluster have been proposed.

dTDP-L-Rha biosynthesis, Glc-1P => dTDP-L-Rha (module M00793, partly present)
Step 1: D-Glucose 1-phosphate => dTDP-glucose. dTTP + D-Glucose 1-phosphate <=> Diphosphate + dTDP-glucose (R02328, EC 2.7.7.24). Catalysed by glucose-1-phosphate thymidylyltransferase: K6T25_00735, K6T25_01965.
Step 2: dTDP-glucose => dTDP-4-oxo-6-deoxy-D-glucose. dTDP-glucose <=> dTDP-4-oxo-6-deoxy-D-glucose + H2O (R06513, EC 4.2.1.46). Catalysed by dTDP-glucose 4,6-dehydratase: K6T25_01915.
Step 3: dTDP-4-oxo-6-deoxy-D-glucose => dTDP-4-dehydro-beta-L-rhamnose. Reaction R06514. No gene is listed for this step.
Step 4: dTDP-4-dehydro-beta-L-rhamnose => dTDP-L-rhamnose. Reaction R02777. No gene is listed for this step.

Further reactions
* D-Glucose 1-phosphate <=> D-Glucose 6-phosphate (R08639, EC 5.4.2.2). Catalysed by phosphomannomutase / phosphoglucomutase: glmM (K6T25_06860).
* 1D-myo-Inositol 3-phosphate => myo-Inositol. 1D-myo-Inositol 3-phosphate + H2O <=> myo-Inositol + Orthophosphate (R01187, EC 3.1.3.25). Catalysed by myo-inositol-1(or 4)-monophosphatase: K6T25_09825, K6T25_10910, K6T25_00210.
* D-Glucose => D-Glucose 6-phosphate. ATP + D-Glucose <=> ADP + D-Glucose 6-phosphate (R00299, EC 2.7.1.2). Catalysed by glucokinase: K6T25_04320.
